Organism: Vitrella brassicaformis. Proteins placed by automatic annotation (unreviewed entries).

Sub-pathway: N(2)-acetyl-L-ornithine from L-glutamate
Step 1 of 4: amino-acid N-acetyltransferase (EC 2.3.1.1). Genes: Vbra_17419 (A0A0G4GCP2)
  L-glutamate + acetyl-CoA = N-acetyl-L-glutamate + CoA + H(+) [RHEA:24292]
Step 1 of 4: amino-acid N-acetyltransferase (EC 2.3.1.1); glutamate N-acetyltransferase (EC 2.3.1.35). Genes: Vbra_2959 (A0A0G4ENV2)
  L-glutamate + acetyl-CoA = N-acetyl-L-glutamate + CoA + H(+) [RHEA:24292]
  N(2)-acetyl-L-ornithine + L-glutamate = N-acetyl-L-glutamate + L-ornithine [RHEA:15349]
Step 3 of 4: N-acetyl-gamma-glutamyl-phosphate reductase (EC 1.2.1.38). Genes: Vbra_22408 (A0A0G4GXC9)
  N-acetyl-L-glutamate 5-semialdehyde + phosphate + NADP(+) = N-acetyl-L-glutamyl 5-phosphate + NADPH + H(+) [RHEA:21588]

Not placed at a step:
Other members. Genes: Vbra_8491 (A0A0G4EYE7), Vbra_3421 (A0A0G4GZU2)

Pathway: L-arginine biosynthesis (amino-acid biosynthesis) in Vitrella brassicaformis.
